Lipopolysaccharide Biosynthesis / Recycling in Nocardia lijiangensis NBRC 108240
Subsystem of EMBL GEMs Nocardia lijiangensis NBRC 108240, a genome-scale metabolic model of Nocardia lijiangensis NBRC 108240. It holds 4 reactions.
The model file names no subsystems; reactions are grouped by the subsystem or pathway that their identifiers have in BiGG, VMH, KEGG or MetaCyc, so a group may be only a fragment of its pathway.

reaction | equation | compartment | EC | gene rule | PMID
Galactosyltransferase LPS O antigen biosynthesis | Undecaprenyl phosphate + UDPgalactose => UMP + Undecaprenyl-diphosphate-galactose | cytosol | - | - | -
Rhamnosyl transferase LPS O antigen biosynthesis | DTDP-L-rhamnose + Undecaprenyl-diphosphate-galactose => DTDP + H+ + Undecaprenyl-diphosphate-galactose-rhamnose | cytosol | - | - | -
Mannosyl transferase LPS O antigen biosynthesis | GDP-D-mannose + Undecaprenyl-diphosphate-galactose-rhamnose => GDP + H+ + Undecaprenyl-diphosphate-galactose-rhamnose-mannose | cytosol | - | - | -
Abequosyl transferase LPS O antigen biosynthesis | Undecaprenyl-diphosphate-galactose-rhamnose-mannose + CDP-abequose => CDP + H+ + Undecaprenyl diphosphate galactose-rhamnose-mannose-abequose | cytosol | - | - | -